MapMan bin: Coenzyme metabolism > pyridoxalphosphate biosynthesis > salvage biosynthetic pathway
Species: Allium sativum
Database: MapMan bin assignment (PLAZA 5.0)
Identifier: 7.7.2
Parent bin: Coenzyme metabolism > pyridoxalphosphate biosynthesis
Child terms with annotated genes: Coenzyme metabolism > pyridoxalphosphate biosynthesis > salvage biosynthetic pathway > pyridoxal kinase (SNO1/SOS4) (1)

Coenzyme metabolism > pyridoxalphosphate biosynthesis > salvage biosynthetic pathway > pyridoxal kinase (SNO1/SOS4) (1):
Asa8G05737
